# alpha-Linolenic acid metabolism - Agarivorans sp. OAG1
KEGG pathway agar00592
Organism: Agarivorans sp. OAG1 (Prokaryotes > Bacteria > other Gammaproteobacteria > Agarivorans)
Derived from the reference map by orthology, which does not show that the pathway is active here.
Class: Metabolism > Lipid metabolism

Reactions:
- 3-Oxo-OPC8-CoA => OPC6-CoA. OPC6-CoA + Acetyl-CoA <=> CoA + 3-Oxo-OPC8-CoA (R07891, EC 2.3.1.16). Catalysed by acetyl-CoA acyltransferase: fadA (OAG1_00180), fadI (OAG1_16560).
- 3-Oxo-OPC6-CoA => OPC4-CoA. OPC4-CoA + Acetyl-CoA <=> CoA + 3-Oxo-OPC6-CoA (R07895, EC 2.3.1.16). Catalysed by acetyl-CoA acyltransferase: fadA, fadI.
- 3-Oxo-OPC4-CoA => (+)-7-Isojasmonic acid CoA. (+)-7-Isojasmonic acid CoA + Acetyl-CoA <=> CoA + 3-Oxo-OPC4-CoA (R07899, EC 2.3.1.16). Catalysed by acetyl-CoA acyltransferase: fadA, fadI.
- Phosphatidylcholine => (9Z,12Z,15Z)-Octadecatrienoic acid. Phosphatidylcholine + H2O <=> 1-Acyl-sn-glycero-3-phosphocholine + (9Z,12Z,15Z)-Octadecatrienoic acid (R07859, EC 3.1.1.4). Catalysed by phospholipase A1/A2: OAG1_24550.
- Phosphatidylcholine => (9Z,12Z,15Z)-Octadecatrienoic acid. Phosphatidylcholine + H2O <=> 2-Acyl-sn-glycero-3-phosphocholine + (9Z,12Z,15Z)-Octadecatrienoic acid (R07860, EC 3.1.1.32). Catalysed by phospholipase A1/A2: OAG1_24550.
